Organism: Cnemophilus loriae. Proteins placed by automatic annotation (unreviewed entries).

Member: thymidylate synthase (EC 2.1.1.45). Genes: Tyms (CNELOR_R09781, A0A7K8ACE2)
  dUMP + (6R)-5,10-methylene-5,6,7,8-tetrahydrofolate = 7,8-dihydrofolate + dTMP [RHEA:12104]

Pathway: dTTP biosynthesis (pyrimidine metabolism) in Cnemophilus loriae.
